Coenzyme F0 biosynthesis in Chlamydomonas incerta

Class: Cofactor biosynthesis. Proteins placed by automatic annotation (unreviewed entries).

Member: 5-amino-6-(D-ribitylamino)uracil--L-tyrosine 4-hydroxyphenyl transferase (EC 2.5.1.147); 7,8-didemethyl-8-hydroxy-5-deazariboflavin synthase (EC 4.3.1.32). Genes: HXX76_013614 (A0A835STG2)
  5-amino-6-(D-ribitylamino)uracil + L-tyrosine + S-adenosyl-L-methionine = 5-amino-5-(4-hydroxybenzyl)-6-(D-ribitylimino)-5,6-dihydrouracil + 2-iminoacetate + 5'-deoxyadenosine + L-methionine + H(+) [RHEA:55200]
  5-amino-5-(4-hydroxybenzyl)-6-(D-ribitylimino)-5,6-dihydrouracil + S-adenosyl-L-methionine = 7,8-didemethyl-8-hydroxy-5-deazariboflavin + 5'-deoxyadenosine + L-methionine + NH4(+) + H(+) [RHEA:55204]
